Organism: Peribacillus glennii. Proteins placed by automatic annotation (unreviewed entries).

Sub-pathway: D-glyceraldehyde 3-phosphate and acetaldehyde from 2-deoxy-alpha-D-ribose 1-phosphate
Step 2 of 2: deoxyribose-phosphate aldolase (EC 4.1.2.4). Genes: deoC (D0466_07770, A0A372LI62)
  2-deoxy-D-ribose 5-phosphate = D-glyceraldehyde 3-phosphate + acetaldehyde [RHEA:12821]

Pathway: 2-deoxy-D-ribose 1-phosphate degradation (carbohydrate degradation) in Peribacillus glennii.
